MapMan bin: Vesicle trafficking > endocytic trafficking > ESCRT-mediated sorting > ESCRT-II complex > component VPS36
Species: Zea mays
Database: MapMan bin assignment (PLAZA 5.0)
Identifier: 22.4.1.2.3
Parent bin: Vesicle trafficking > endocytic trafficking > ESCRT-mediated sorting > ESCRT-II complex

Genes assigned to this bin (2):
- LOC100191871 (uncharacterized LOC100191871)
- LOC103651086 (vacuolar protein sorting-associated protein 36)
